Organism: Marchantia polymorpha

Inferred computationally, by protein orthology, from the curated rice pathway; names of forms and residue numbers follow that pathway's proteins.

Steps (the source gives no order):

Reaction 1: Expression of OsNAC2
Outputs: Homologues of OsNAC2
Compartment: nucleoplasm
Activators (+): ABA | sodium chloride
Where:
  Homologues of OsNAC2 = any of Mp2g07720, Mp6g02590
  ABA = (+)-abscisate

Reaction 2: Expression of MPK8
Outputs: Homologues of MPK8
Compartment: nucleoplasm
Where:
  Homologues of MPK8 = any of MPK8 (Mp5g03310), MPK8 (Mp5g08860)

Reaction 3: Expression of MPK15
Outputs: MPK15 (Mp7g10130)
Compartment: nucleoplasm

Reaction 4: Expression of ACA7
Outputs: Homologues of ACA7
Compartment: plasma membrane
Where:
  Homologues of ACA7 = any of ACA7 (Mp6g04030), ACA7 (Mp6g04050)

Reaction 5: Transcription of OsNAC1/OMTN1 in response to salinity
Outputs: Homologues of OsNAC2
Compartment: nucleoplasm

Reaction 6: Transcription of ONAC131 in response to salinity
Outputs: Mp6g02620
Compartment: nucleoplasm

Participating genes (8): Mp2g07720, Mp5g03310, Mp5g08860, Mp6g02590, Mp6g02620, Mp6g04030, Mp6g04050, Mp7g10130

Pathway: TF network involved in salinity response
Plant Reactome R-MPO-9766881

Part of: Response to salinity